PpGpp biosynthesis in Mycolicibacterium elephantis DSM 44368

Class: Purine metabolism. Proteins placed by automatic annotation (unreviewed entries).

Sub-pathway: ppGpp from GTP
Step 1 of 2: GTP diphosphokinase (EC 2.7.6.5). Genes: MELE44368_10175 (A0A439DLJ3)
  GTP + ATP = guanosine 3'-diphosphate 5'-triphosphate + AMP [RHEA:22088]
